Protoheme biosynthesis in Planococcus maitriensis

Class: Porphyrin-containing compound metabolism. Proteins placed by automatic annotation (unreviewed entries).

Member: coproporphyrinogen III oxidase (coproporphyrin-forming) (EC 1.3.3.15). Genes: hemG (DP119_13060, A0A365K288), DP119_08880 (A0A365K6E3)
  coproporphyrinogen III + 3 O2 = coproporphyrin III + 3 H2O2 [RHEA:43436]
Member: coproporphyrin ferrochelatase (EC 4.99.1.9). Genes: hemH (DP119_13065, A0A365K2J7)
  Fe-coproporphyrin III + 2 H(+) = coproporphyrin III + Fe(2+) [RHEA:49572]
